TRNA-queuosine biosynthesis in Phyllobacterium phragmitis

Class: tRNA modification. Proteins placed by automatic annotation (unreviewed entries).

Member: preQ1 synthase (EC 1.7.1.13). Genes: queF (C5748_13550, A0A2S9IQL4)
  7-aminomethyl-7-carbaguanine + 2 NADP(+) = 7-cyano-7-carbaguanine + 2 NADPH + 3 H(+) [RHEA:13409]
Member: tRNA-guanosine(34) preQ1 transglycosylase (EC 2.4.2.29). Genes: tgt (C5748_21940, A0A2S9ILM7)
  7-aminomethyl-7-carbaguanine + guanosine(34) in tRNA = 7-aminomethyl-7-carbaguanosine(34) in tRNA + guanine [RHEA:24104]
Member: S-adenosylmethionine:tRNA ribosyltransferase-isomerase (EC 2.4.99.17). Genes: queA (C5748_21935, A0A2S9ILE6)
  7-aminomethyl-7-carbaguanosine(34) in tRNA + S-adenosyl-L-methionine = epoxyqueuosine(34) in tRNA + adenine + L-methionine + 2 H(+) [RHEA:32155]
Member: epoxyqueuosine reductase (EC 1.17.99.6). Genes: queG (C5748_11265, A0A2S9IRY6)
  epoxyqueuosine(34) in tRNA + AH2 = queuosine(34) in tRNA + A + H2O [RHEA:32159]
